Chondroitin sulfate biosynthesis in Pomatostomus ruficeps

Class: Glycan metabolism. Proteins placed by automatic annotation (unreviewed entries).

Member: protein xylosyltransferase (EC 2.4.2.26). Genes: Xylt2 (POSRUF_R03016, A0A7L2T747), Xylt1 (POSRUF_R02985, A0A7L2TIV3)
  L-seryl-[protein] + UDP-alpha-D-xylose = 3-O-(beta-D-xylosyl)-L-seryl-[protein] + UDP + H(+) [RHEA:50192]
